A KEGG organism pathway
Organism: Polynucleobacter antarcticus (Prokaryotes > Bacteria > Betaproteobacteria > Polynucleobacter)
Genes are placed on KEGG's reference pathway by orthology. The organism may not use every step.
Only part of this genome's gene assignments is listed here.

Reactions
Propenoyl-CoA <=> 3-Hydroxypropionyl-CoA. 3-Hydroxypropionyl-CoA <=> Propenoyl-CoA + H2O (R03045, EC 4.2.1.17). Catalysed by enoyl-CoA hydratase: DCO16_00790.
3-Oxopropanoate => Acetyl-CoA. 3-Oxopropanoate + CoA + NAD+ <=> Acetyl-CoA + CO2 + NADH + H+ (R00705, EC 1.2.1.18, 1.2.1.27). Catalysed by malonate-semialdehyde dehydrogenase (acetylating) / methylmalonate-semialdehyde dehydrogenase: mmsA (DCO16_04295).
3-Oxopropanoate => Acetyl-CoA. 3-Oxopropanoate + CoA + NADP+ <=> Acetyl-CoA + CO2 + NADPH + H+ (R00706, EC 1.2.1.18). Catalysed by malonate-semialdehyde dehydrogenase (acetylating) / methylmalonate-semialdehyde dehydrogenase: mmsA.
3-Oxopropanoate <=> beta-Alanine. L-Alanine + 3-Oxopropanoate <=> Pyruvate + beta-Alanine (R00907, EC 2.6.1.18). Catalysed by beta-alanine--pyruvate transaminase: DCO16_02050.

Name of this pathway: beta-Alanine metabolism - Polynucleobacter antarcticus
KEGG pathway pani00410
Class: Metabolism > Metabolism of other amino acids
